Organism: Ustilago hordei. Proteins placed by automatic annotation (unreviewed entries).

Other members. Genes: UHOR_05608 (I2FU56)

Pathway: protein lipoylation via exogenous pathway (protein modification) in Ustilago hordei.
